Cell cycle organisation > DNA replication > preinitiation > DNA topoisomerase (TOP2)
Helianthus annuus, MapMan bin assignment (PLAZA 5.0)

Identifier: 13.2.1.6
Parent bin: Cell cycle organisation > DNA replication > preinitiation

Genes assigned to this bin (2):
- HanXRQChr01g0016471
- HanXRQChr14g0447821
